Organism: Lupinus albus
Source: MapMan bin assignment (PLAZA 5.0)

Genes assigned to this bin (1):
- Lalb_Chr16g0376231

MapMan bin: Protein modification > targeting peptide maturation > mitochondrion > targeting peptid degrading peptidase (PreP)
Identifier: 18.11.2.6
Parent bin: Protein modification > targeting peptide maturation > mitochondrion
